Ligases: forming carbon-nitrogen bonds (EC 6.3) in the metabolic network rhea_LEPIN of Leptospira interrogans serogroup Icterohaemorrhagiae serovar Lai (strain 56601)

- glutamate--cysteine ligase: ADP + gamma-L-glutamyl-L-cysteine + H(+) + phosphate <=> ATP + L-cysteine + L-glutamate [generic compartment 1]. Genes: LA_2106. EC 6.3.2.2
- pantoate--beta-alanine ligase (AMP-forming): diphosphate + AMP + H(+) + (R)-pantothenate <=> ATP + beta-alanine + (R)-pantoate [generic compartment 1]. Genes: LA_2514. EC 6.3.2.1
- phosphoribosylformylglycinamidine cyclo-ligase: 5-amino-1-(5-phospho-beta-D-ribosyl)imidazole + ADP + H(+) + phosphate <=> 2-formamido-N(1)-(5-O-phospho-beta-D-ribosyl)acetamidine + ATP [generic compartment 1]. Genes: LA_2935. EC 6.3.3.1
- asparaginyl-tRNA synthase (glutamine-hydrolyzing): L-aspartyl-tRNA(Asn) + ATP + L-glutamine + H2O <=> ADP + L-glutamate + L-Asparaginyl-tRNA(Asn) + phosphate [generic compartment 1]. Genes: LA_0256 or LA_2508. EC 6.3.5.6
- phosphoribosylformylglycinamidine synthase: N(2)-formyl-N(1)-(5-phospho-beta-D-ribosyl)glycinamide + ATP + L-glutamine + H2O <=> ADP + 2-formamido-N(1)-(5-O-phospho-beta-D-ribosyl)acetamidine + H(+) + L-glutamate + phosphate [generic compartment 1]. Genes: LA_3511 or LA_1323. EC 6.3.5.3
- glutaminyl-tRNA synthase (glutamine-hydrolyzing): L-glutamyl-tRNA(Gln) + ATP + L-glutamine + H2O <=> ADP + L-glutamate + L-Glutaminyl-tRNA(Gln) + phosphate [generic compartment 1]. Genes: LA_2507 or LA_0256 or LA_2508. EC 6.3.5.7
- phosphoribosylglycinamide formyltransferase 2: N(2)-formyl-N(1)-(5-phospho-beta-D-ribosyl)glycinamide + ADP + H(+) + phosphate <=> N(1)-(5-phospho-beta-D-ribosyl)glycinamide + ATP + formate [generic compartment 1]. Genes: LA_4266. EC 6.3.1.21
- tRNA(Ile)-lysidine synthetase: cytidine(34) in tRNA(Ile2) + L-lysine + ATP <=> lysidine(34) in tRNA(Ile2) + diphosphate + AMP [generic compartment 1]. Genes: LA_0145. EC 6.3.4.19
- 7-cyano-7-deazaguanine synthase: ADP + H(+) + 7-cyano-7-carbaguanine + phosphate + H2O <=> ATP + NH4(+) + 7-carboxy-7-carbaguanine [generic compartment 1]. Genes: LA_0333. EC 6.3.4.20
- GMP synthase (glutamine-hydrolyzing): GMP + diphosphate + AMP + 2 H(+) + L-glutamate <=> XMP + ATP + L-glutamine + H2O [generic compartment 1]. Genes: LA_2087. EC 6.3.5.2
- phosphoribosylamine--glycine ligase: N(1)-(5-phospho-beta-D-ribosyl)glycinamide + ADP + H(+) + phosphate <=> 5-phospho-beta-D-ribosylamine + ATP + glycine [generic compartment 1]. Genes: LA_3764. EC 6.3.4.13
- CTP synthase (glutamine hydrolyzing): UTP + ATP + NH4(+) <=> CTP + ADP + 2 H(+) + phosphate [generic compartment 1]. Genes: LA_2409. EC 6.3.4.2
- D-alanine--D-alanine ligase: 2 D-alanine + ATP <=> ADP + D-alanyl-D-alanine + H(+) + phosphate [generic compartment 1]. Genes: LA_2058. EC 6.3.2.4
- CTP synthase (glutamine hydrolyzing): UTP + ATP + L-glutamine + H2O <=> CTP + ADP + 2 H(+) + L-glutamate + phosphate [generic compartment 1]. Genes: LA_2409. EC 6.3.4.2
- UDP-N-acetylmuramoyl-L-alanyl-D-glutamate--2,6-diaminopimelate ligase: ADP + UDP-N-acetyl-alpha-D-muramoyl-L-alanyl-gamma-D-glutamyl-meso-2,6-diaminopimelate + H(+) + phosphate <=> ATP + UDP-N-acetyl-alpha-D-muramoyl-L-alanyl-D-glutamate + meso-2,6-diaminopimelate [generic compartment 1]. Genes: LA_2047. EC 6.3.2.13
- cobyrinate a,c-diamide synthase (glutamine-hydrolyzing): 2 ADP + Cob(II)yrinate diamide + 2 H(+) + 2 L-glutamate + 2 phosphate <=> 2 ATP + cob(II)yrinate + 2 L-glutamine + 2 H2O [generic compartment 1]. Genes: LB_154. EC 6.3.5.11
- argininosuccinate synthase: diphosphate + AMP + Argininosuccinic acid <=> L-aspartate + ATP + L-citrulline [generic compartment 1]. Genes: LA_4165. EC 6.3.4.5
- UDP-N-acetylmuramoyl-L-alanine--D-glutamate ligase: ADP + UDP-N-acetyl-alpha-D-muramoyl-L-alanyl-D-glutamate + H(+) + phosphate <=> ATP + D-glutamate + UDP-N-acetyl-alpha-D-muramoyl-L-alanine [generic compartment 1]. Genes: LA_0838. EC 6.3.2.9
- phosphoribosylaminoimidazolesuccinocarboxamide synthase: (2S)-2-[5-amino-1-(5-phospho-beta-D-ribosyl)imidazole-4-carboxamido]succinate + ADP + 2 H(+) + phosphate <=> L-aspartate + ATP + 5-amino-1-(5-phospho-D-ribosyl)imidazole-4-carboxylate [generic compartment 1]. Genes: LA_3513. EC 6.3.2.6
- adenylosuccinate synthase: IMP + GTP + L-aspartate + 2 H(+) <=> GDP + N6-(1,2-Dicarboxyethyl)-AMP + phosphate [generic compartment 1]. Genes: LA_1110. EC 6.3.4.4
- carbamoyl-phosphate synthase (glutamine-hydrolyzing): hydrogencarbonate + 2 ATP + L-glutamine + H2O <=> 2 ADP + carbamoyl phosphate + 2 H(+) + L-glutamate + phosphate [generic compartment 1]. Genes: LA_1239 or LA_0727. EC 6.3.5.5, 6.3.4.16
- carbamoyl-phosphate synthase (ammonia): hydrogencarbonate + 2 ATP + NH4(+) <=> 2 ADP + carbamoyl phosphate + 2 H(+) + phosphate [generic compartment 1]. Genes: LA_0727. EC 6.3.4.16, 6.3.5.5
- dethiobiotin synthase: (4R,5S)-dethiobiotin + ADP + 3 H(+) + phosphate <=> (7R,8S)-7,8-diammoniononanoate + ATP + CO2 [generic compartment 1]. Genes: LA_2141. EC 6.3.3.3
